Organism: Chlamydomonas reinhardtii
Source: MapMan bin assignment (MapMan 3, JGI v5.5)

Degradation (3):
CHLRE_10g427600v5 CHLRE_10g451850v5 CHLRE_12g541300v5

MapMan bin: development > unspecified;cell > organisation;protein
Parent bin: development > unspecified;cell
Child terms with annotated genes: development > unspecified;cell > organisation;protein > degradation (3)
